Glyoxylate and dicarboxylate metabolism in Pyrobaculum calidifontis (strain JCM 11548 / VA1)
Subsystem of Path2Models BMID000000140479, a genome-scale metabolic model of Pyrobaculum calidifontis (strain JCM 11548 / VA1). It holds 21 reactions and 36 genes.
The model assigns no subsystems; reactions are grouped by the KEGG pathway of their KEGG reaction, so a group may be only a fragment of its pathway. Arrows are two-way because the pipeline did not curate directions.

reaction | equation | compartment | EC | gene rule | PMID
isocitrate hydro-lyase (cis-aconitate-forming) | H2O + cis-aconitate(3-) <-> isocitrate(3-) | intracellular | 4.2.1.3 | acnA [Pcal_0804] | -
citrate hydro-lyase (cis-aconitate-forming) | H2O + cis-aconitate(3-) <-> citrate | intracellular | 4.2.1.3, 4.2.1.4 | acnA [Pcal_0804] or MetaCyc_GIX2_823_MONOMER or MetaCyc_GIX2_970_MONOMER or MetaCyc_GIX2_971_MONOMER | -
acetyl-CoA:oxaloacetate C-acetyltransferase (thioester-hydrolysing) | H2O + acetyl-CoA(4-) + oxaloacetate <-> H(+) + CoA + citrate | intracellular | 2.3.3.1, 2.3.3.3, 4.1.3.7 | PCAL_RS00800 [Pcal_0154] or PCAL_RS03035 [Pcal_0563] or MetaCyc_GIX2_156_MONOMER or MetaCyc_GIX2_580_MONOMER | -
Acetyl-CoA:acetyl-CoA C-acetyltransferase | CoA + acetoacetyl-CoA(4-) <-> 2 acetyl-CoA(4-) | intracellular | 2.3.1.16, 2.3.1.9 | PCAL_RS03480 [Pcal_0649] or PCAL_RS04170 [Pcal_0781] or PCAL_RS04450 [Pcal_0837] or PCAL_RS06945 [Pcal_1309] | -
acetyl-CoA:glyoxylate C-acetyltransferase (thioester-hydrolysing, carboxymethyl-forming) | H2O + acetyl-CoA(4-) + glyoxylate <-> H(+) + CoA + (S)-malate | intracellular | 2.3.3.9, 4.1.3.2 | PCAL_RS06475 [Pcal_1223] or MetaCyc_GIX2_1253_MONOMER | -
(S)-malate:NAD+ oxidoreductase | H(+) + NADH(2-) + oxaloacetate <-> NAD(+) + (S)-malate | intracellular | 1.1.1.299, 1.1.1.37, 1.1.1.38 | mdh [Pcal_1699] or MetaCyc_GIX2_1735_MONOMER | -
Formate:NAD+ oxidoreductase | formate + NAD(+) <-> NADH(2-) + CO(2) | intracellular | 1.2.1.2 | PCAL_RS02120 [Pcal_0394] or PCAL_RS02125 [Pcal_0395] or PCAL_RS02130 [Pcal_0396] or PCAL_RS07285 [Pcal_1369] or MetaCyc_GIX2_402_MONOMER or MetaCyc_GIX2_404_MONOMER or MetaCyc_GIX2_406_MONOMER | -
glycine synthase | glycine + (6S)-5,6,7,8-tetrahydrofolate + NAD(+) <-> NADH(2-) + CO(2) + NH4(+) + (6R)-5,10-methylenetetrahydrofolate | intracellular | 1.4.4.2, 1.8.1.4, 2.1.2.10 | MetaCyc_GIX2_1434_MONOMER | -
Formate:ferricytochrome-b1 oxidoreductase | H(+) + CO(2) + ferrocytochrome b1 <-> formate + ferricytochrome b1 | intracellular | 1.2.2.1 | MetaCyc_GIX2_402_MONOMER | -
10-Formyltetrahydrofolate amidohydrolase | H2O + 10-formyltetrahydrofolate(2-) <-> H(+) + formate + (6S)-5,6,7,8-tetrahydrofolate | intracellular | 3.5.1.10 | MetaCyc_GIX2_1941_MONOMER | -
5,10-Methylenetetrahydrofolate:glycine hydroxymethyltransferase | (6R)-5,10-methylenetetrahydrofolate + H2O + glycine <-> L-serine + (6S)-5,6,7,8-tetrahydrofolate | intracellular | 2.1.2.1 | glyA [Pcal_0014] or MetaCyc_GIX2_14_MONOMER | -
L-Serine:glyoxylate aminotransferase | L-serine + glyoxylate <-> glycine + 3-hydroxypyruvate | intracellular | 2.6.1.45 | PCAL_RS08535 [Pcal_1612] or glyA [Pcal_0014] or MetaCyc_GIX2_1647_MONOMER | -
Glycine:2-oxoglutarate aminotransferase | 2-oxoglutarate + glycine <-> glyoxylate + L-glutamate | intracellular | 2.6.1.4, 2.6.1.44 | PCAL_RS08535 [Pcal_1612] | -
L-Glutamate:ammonia ligase (ADP-forming) | H(+) + L-glutamine zwitterion + ADP + phosphate <-> NH4(+) + ATP + L-glutamate | intracellular | 6.3.1.2 | PCAL_RS08520 [Pcal_1609] or MetaCyc_GIX2_1644_MONOMER | -
L-glutamate:ferredoxin oxidoreductase (transaminating) | 2 H(+) + 2 reduced ferredoxin + 2-oxoglutarate + L-glutamine zwitterion <-> 2 oxidized ferredoxin + 2 L-glutamate | intracellular | 1.4.7.1 | MetaCyc_GIX2_1137_MONOMER | -
Glycolate:oxygen 2-oxidoreductase | hydrogen peroxide + glyoxylate <-> glycolate + dioxygen | intracellular | 1.1.3.-, 1.1.3.15 | PCAL_RS06455 [Pcal_1219] or PCAL_RS06460 [Pcal_1220] | -
2-Phosphoglycolate phosphohydrolase | H2O + 2-phosphonatoglycolate(3-) <-> glycolate + phosphate | intracellular | 3.1.3.18 | PCAL_RS09055 [Pcal_1715] | -
glycolate:NADP+ oxidoreductase | H(+) + NADPH + glyoxylate <-> glycolate + NADP(+) | intracellular | 1.1.1.26, 1.1.1.79 | PCAL_RS06455 [Pcal_1219] or PCAL_RS06460 [Pcal_1220] | -
Glycolate:NAD+ oxidoreductase | H(+) + NADH(2-) + glyoxylate <-> glycolate + NAD(+) | intracellular | 1.1.1.26, 1.1.1.29, 1.1.1.79 | PCAL_RS06455 [Pcal_1219] or PCAL_RS06460 [Pcal_1220] | -
glycolate:acceptor 2-oxidoreductase | AH2 + glyoxylate <-> glycolate + an oxidized electron acceptor | intracellular | 1.1.99.14 | PCAL_RS06455 [Pcal_1219] or PCAL_RS06460 [Pcal_1220] | -
(3R)-3-Hydroxybutanoyl-CoA hydro-lyase | H2O + crotonoyl-CoA(4-) <-> (R)-3-hydroxybutanoyl-CoA(4-) | intracellular | 1.1.1.36, 4.2.1.55 | MetaCyc_GIX2_1336_MONOMER | -

Genes: acnA, MetaCyc_GIX2_823_MONOMER, MetaCyc_GIX2_970_MONOMER, MetaCyc_GIX2_971_MONOMER, PCAL_RS00800, PCAL_RS03035, MetaCyc_GIX2_156_MONOMER, MetaCyc_GIX2_580_MONOMER, mdh, MetaCyc_GIX2_1735_MONOMER, PCAL_RS03480, PCAL_RS04170, PCAL_RS04450, PCAL_RS06945, PCAL_RS08520, MetaCyc_GIX2_1644_MONOMER, PCAL_RS08535, glyA, MetaCyc_GIX2_1647_MONOMER, MetaCyc_GIX2_14_MONOMER, PCAL_RS06475, MetaCyc_GIX2_1253_MONOMER, PCAL_RS06455, PCAL_RS06460, PCAL_RS02120, PCAL_RS02125, PCAL_RS02130, PCAL_RS07285, MetaCyc_GIX2_402_MONOMER, MetaCyc_GIX2_404_MONOMER, MetaCyc_GIX2_406_MONOMER, PCAL_RS09055, MetaCyc_GIX2_1336_MONOMER, MetaCyc_GIX2_1941_MONOMER, MetaCyc_GIX2_1434_MONOMER, MetaCyc_GIX2_1137_MONOMER